# Protein translocation > chloroplast > inner envelope TIC translocation system

Organism: Erigeron canadensis
Source: MapMan bin assignment (PLAZA 5.0)

Protein translocation > chloroplast > inner envelope TIC translocation system > TIC-20 complex (3):
ECA238G2375 ECA247G0212 ECA233G5308

Protein translocation > chloroplast > inner envelope TIC translocation system > translocation channel (Tic110) (1):
ECA247G0395

Protein translocation > chloroplast > inner envelope TIC translocation system > co-chaperone (Tic40) (1):
- ECA247G1475

Protein translocation > chloroplast > inner envelope TIC translocation system > AAA-ATPase motor complex (12):
ECA074G0010, ECA169G0002, ECA232G1272, ECA232G2061, ECA232G4082, ECA232G4344, ECA233G1045, ECA233G4460, ECA238G3930, ECA240G0620, ECA246G0065, ECA247G1529

Protein translocation > chloroplast > inner envelope TIC translocation system > redox regulon complex (8):
- ECA236G5032
- ECA240G2398
- ECA233G4775
- ECA233G1969
- ECA232G1129
- ECA246G4808
- ECA246G1361
- ECA246G4066

Protein translocation > chloroplast > inner envelope TIC translocation system > regulatory factor (Tic22) (2):
- ECA232G3804
- ECA238G4530

Protein translocation > chloroplast > inner envelope TIC translocation system > TOC-TIC interconnecting protein (Tic236) (1):
ECA240G1832

Identifier: 23.1.3
Parent bin: Protein translocation > chloroplast
Child terms with annotated genes: Protein translocation > chloroplast > inner envelope TIC translocation system > TIC-20 complex (3); Protein translocation > chloroplast > inner envelope TIC translocation system > translocation channel (Tic110) (1); Protein translocation > chloroplast > inner envelope TIC translocation system > co-chaperone (Tic40) (1); Protein translocation > chloroplast > inner envelope TIC translocation system > AAA-ATPase motor complex (12); Protein translocation > chloroplast > inner envelope TIC translocation system > redox regulon complex (8); Protein translocation > chloroplast > inner envelope TIC translocation system > regulatory factor (Tic22) (2); Protein translocation > chloroplast > inner envelope TIC translocation system > TOC-TIC interconnecting protein (Tic236) (1)
